Organism: Triticum spelta subsp. spelta

Inferred computationally, by protein orthology, from the curated rice pathway; names of forms and residue numbers follow that pathway's proteins.

Steps:

(1) glutamate synthesis (NADH dependent) plastidic
Reaction: NADH + H+ + L-Gln + 2OG => NAD+ + 2 L-Glu
Takes place in: plastid stroma
Catalyst: Homologues of glutamate synthase 1 (NADH) (LOC_OS01G48960), glutamate synthase (NADH) activity (EC 1.4.1.14)
Where:
  L-Gln = L-glutamine zwitterion
  2OG = 2-oxoglutarate(2-)
  L-Glu = L-glutamate(1-)
  Homologues of glutamate synthase 1 (NADH) (LOC_OS01G48960) = any of TraesTSP3B01G327700, TraesTSP3D01G291200, TraesTSP3A01G291800
Follows, from another pathway: Formation of L-Gln from L-Glu in cytosol

Genes (3): TraesTSP3A01G291800, TraesTSP3B01G327700, TraesTSP3D01G291200

These steps make up the pathway: Glutamate biosynthesis IV
Plant Reactome R-TSP-1119535; GO: L-glutamate biosynthetic process (GO:0097054)

Part of: Amino acid biosynthesis